Pathway: Phenylalanine metabolism - Leptospirillum ferriphilum ML-04
KEGG pathway lfi00360
Organism: Leptospirillum ferriphilum ML-04 (Prokaryotes > Bacteria > Nitrospirota > Leptospirillum)
Projected from a reference pathway through KEGG orthologs, so not all of it need apply to this organism.
Class: Metabolism > Amino acid metabolism

[Reactions]
Phenylpyruvate <=> L-Phenylalanine. L-Phenylalanine + 2-Oxoglutarate <=> Phenylpyruvate + L-Glutamate (R00694, EC 2.6.1.1, 2.6.1.9). Catalysed by aspartate aminotransferase: LFML04_1268; histidinol-phosphate aminotransferase: LFML04_2231.
